genistin gentiobioside biosynthesis

Organism: Mimulus guttatus
Source: MguttatusCyc enzyme list, placed on PMN pathways by enzyme name (computationally predicted pathway/genome database)

Identifier: PWY-7145
Synonyms: genistein 3-O-gentiobioside biosynthesis
Pathway class: Isoflavonoid Biosynthesis
Linked pathways: genistin -> genistein conjugates interconversion
Expected taxonomic range: Magnoliopsida
Expected taxonomic range: Magnoliopsida
References: PMID 22953905, 22617716, 22644850, 22314287, 11730862, 19561332

Summary (from the reference record of this pathway):
Genistin is involved in the conjugation circle of genistein which facilitates the transportation, storage and bioactivation of the isoflavone in the metabolic grid of defense in plants (see genistein conjugates interconversion) [PMID 11730862]. In addition isoflavones such as genistin and further glucosylated derivatives are valuable pharmaceutical constituents in human food which have been shown to induce cancer cell apoptosis [PMID 22953905], are considered nonhazardous because of their non-teratogenic nature [PMID 22617716], have anti-inflammatory and anti-oxidative properties [PMID 22644850] and are appraised overall as dietary components exerting anti-invasive and anti-metastatic activities [PMID 22314287]. The genistin 1,6-glucosyltransferase which glucosylates the (1->6) position of the glucose moiety of genistin hence forming genistin 7-gentiobioside is characterized as a multifunctional enzyme [PMID 19561332]. However, the regiospecificity of the glucosylation demonstrated towards a number of phenolics indicates the preference of flavonols and isoflavones. The occurrence and physiological role of the various flavonol gentiobiosides remains to be shown.

Reactions in order:
1. UDP-α-D-glucose + genistin => genistin 7-gentiobioside + UDP + H+ (EC 2.4.1.-; RXN-13831)
   enzyme: genistin 1,6-glucosyltransferase, encoded by Migut.J01724, Migut.J01722, Migut.J01723, Migut.F01669

Genes (4): Migut.J01724, Migut.J01722, Migut.J01723, Migut.F01669
